A KEGG organism pathway
Organism: Triticum aestivum (bread wheat) (Eukaryotes > Plants > Monocots > Grass family)
Genes are placed on KEGG's reference pathway by orthology. The organism may not use every step.

## Reaction sequence 1
1. L-Leucine <=> 4-Methyl-2-oxopentanoate. L-Leucine + 2-Oxoglutarate <=> 4-Methyl-2-oxopentanoate + L-Glutamate (R01090, EC 2.6.1.42). Catalysed by branched-chain amino acid aminotransferase: 123093865, 123046344, 123190088, 123098169, 123099089, 123085100, 123051635, 123181598, 123054197, 123106048, 123092890, 123127641.
2. 4-Methyl-2-oxopentanoate + Enzyme N6-(lipoyl)lysine => [Dihydrolipoyllysine-residue (2-methylpropanoyl)transferase] S-(3-methylbutanoyl)dihydrolipoyllysine. 4-Methyl-2-oxopentanoate + Thiamin diphosphate <=> 3-Methyl-1-hydroxybutyl-ThPP + CO2 (R07601, EC 1.2.4.4). Catalysed by 2-oxoisovalerate dehydrogenase E1 component subunit alpha: 123111084, 100682406, 123102909, 123091068; 2-oxoisovalerate dehydrogenase E1 component subunit beta: 123131723, 123135573, 123143144. Then: 3-Methyl-1-hydroxybutyl-ThPP + Enzyme N6-(lipoyl)lysine <=> [Dihydrolipoyllysine-residue (2-methylpropanoyl)transferase] S-(3-methylbutanoyl)dihydrolipoyllysine + Thiamin diphosphate (R07602, EC 1.2.4.4). Catalysed by 2-oxoisovalerate dehydrogenase E1 component subunit alpha: 123111084, 100682406, 123102909, 123091068; 2-oxoisovalerate dehydrogenase E1 component subunit beta: 123131723, 123135573, 123143144.
3. [Dihydrolipoyllysine-residue (2-methylpropanoyl)transferase] S-(3-methylbutanoyl)dihydrolipoyllysine => 3-Methylbutanoyl-CoA + Enzyme N6-(dihydrolipoyl)lysine. 3-Methylbutanoyl-CoA + Enzyme N6-(dihydrolipoyl)lysine <=> CoA + [Dihydrolipoyllysine-residue (2-methylpropanoyl)transferase] S-(3-methylbutanoyl)dihydrolipoyllysine (R04097, EC 2.3.1.168). Catalysed by 2-oxoisovalerate dehydrogenase E2 component (dihydrolipoyl transacylase): 123187273, 123051321.
4. Enzyme N6-(dihydrolipoyl)lysine => Enzyme N6-(lipoyl)lysine. Enzyme N6-(dihydrolipoyl)lysine + NAD+ <=> Enzyme N6-(lipoyl)lysine + NADH + H+ (R07618, EC 1.8.1.4). Catalysed by dihydrolipoyl dehydrogenase: 123113336, 123189229, 123038214, 123038886, 123114079, 123180227, 123180580, 123180603, 123108104.
5. From the product of step 3: 3-Methylbutanoyl-CoA => 3-Methylcrotonyl-CoA. 3-Methylbutanoyl-CoA + FAD <=> 3-Methylcrotonyl-CoA + FADH2 (R04095, EC 1.3.8.4, 1.3.8.7). Catalysed by acyl-CoA dehydrogenase: 123043715, 123187505, 123051574; isovaleryl-CoA dehydrogenase: 123189255, 123180232, 123108145.
6. 3-Methylcrotonyl-CoA => 3-Methylglutaconyl-CoA. ATP + 3-Methylcrotonyl-CoA + HCO3- <=> ADP + Orthophosphate + 3-Methylglutaconyl-CoA (R04138, EC 6.4.1.4). Catalysed by 3-methylcrotonyl-CoA carboxylase alpha subunit: 123119456, 123102270, 123110466; 3-methylcrotonyl-CoA carboxylase beta subunit: 123164970, 123148371, 123088070.
7. 3-Methylglutaconyl-CoA <=> (S)-3-Hydroxy-3-methylglutaryl-CoA. (S)-3-Hydroxy-3-methylglutaryl-CoA <=> 3-Methylglutaconyl-CoA + H2O (R02085, EC 4.2.1.18). Catalysed by methylglutaconyl-CoA hydratase: 123137747, 123144979.
8. (S)-3-Hydroxy-3-methylglutaryl-CoA => Acetoacetate. (S)-3-Hydroxy-3-methylglutaryl-CoA <=> Acetyl-CoA + Acetoacetate (R01360, EC 4.1.3.4). Catalysed by hydroxymethylglutaryl-CoA lyase: 123111262, 123078147, 123061072, 123120464, 123103077, 123069663.

## Further reactions
3-Methyl-2-oxobutanoic acid + Thiamin diphosphate => 2-Methyl-1-hydroxypropyl-ThPP. 3-Methyl-2-oxobutanoic acid + Thiamin diphosphate <=> 2-Methyl-1-hydroxypropyl-ThPP + CO2 (R07599, EC 1.2.4.4). Catalysed by 2-oxoisovalerate dehydrogenase E1 component subunit alpha: 123111084, 100682406, 123102909, 123091068; 2-oxoisovalerate dehydrogenase E1 component subunit beta: 123131723, 123135573, 123143144.
2-Methyl-1-hydroxypropyl-ThPP + Enzyme N6-(lipoyl)lysine <=> [Dihydrolipoyllysine-residue (2-methylpropanoyl)transferase] S-(2-methylpropanoyl)dihydrolipoyllysine + Thiamin diphosphate (R07600, EC 1.2.4.4). Catalysed by 2-oxoisovalerate dehydrogenase E1 component subunit alpha: 123111084, 100682406, 123102909, 123091068; 2-oxoisovalerate dehydrogenase E1 component subunit beta: 123131723, 123135573, 123143144.
(S)-3-Methyl-2-oxopentanoic acid + Thiamin diphosphate => 2-Methyl-1-hydroxybutyl-ThPP. (S)-3-Methyl-2-oxopentanoic acid + Thiamin diphosphate <=> 2-Methyl-1-hydroxybutyl-ThPP + CO2 (R07603, EC 1.2.4.4). Catalysed by 2-oxoisovalerate dehydrogenase E1 component subunit alpha: 123111084, 100682406, 123102909, 123091068; 2-oxoisovalerate dehydrogenase E1 component subunit beta: 123131723, 123135573, 123143144.
Enzyme N6-(lipoyl)lysine + 2-Methyl-1-hydroxybutyl-ThPP => [Dihydrolipoyllysine-residue (2-methylpropanoyl)transferase] S-(2-methylbutanoyl)dihydrolipoyllysine + Thiamin diphosphate. 2-Methyl-1-hydroxybutyl-ThPP + Enzyme N6-(lipoyl)lysine <=> [Dihydrolipoyllysine-residue (2-methylpropanoyl)transferase] S-(2-methylbutanoyl)dihydrolipoyllysine + Thiamin diphosphate (R07604, EC 1.2.4.4). Catalysed by 2-oxoisovalerate dehydrogenase E1 component subunit alpha: 123111084, 100682406, 123102909, 123091068; 2-oxoisovalerate dehydrogenase E1 component subunit beta: 123131723, 123135573, 123143144.
[Dihydrolipoyllysine-residue (2-methylpropanoyl)transferase] S-(2-methylbutanoyl)dihydrolipoyllysine => (S)-2-Methylbutanoyl-CoA + Enzyme N6-(dihydrolipoyl)lysine. (S)-2-Methylbutanoyl-CoA + Enzyme N6-(dihydrolipoyl)lysine <=> CoA + [Dihydrolipoyllysine-residue (2-methylpropanoyl)transferase] S-(2-methylbutanoyl)dihydrolipoyllysine (R03174, EC 2.3.1.168). Catalysed by 2-oxoisovalerate dehydrogenase E2 component (dihydrolipoyl transacylase): 123187273, 123051321.
(S)-2-Methylbutanoyl-CoA => 2-Methylbut-2-enoyl-CoA. (S)-2-Methylbutanoyl-CoA + Acceptor <=> 2-Methylbut-2-enoyl-CoA + Reduced acceptor (R03172, EC 1.3.8.7). Catalysed by acyl-CoA dehydrogenase: 123043715, 123187505, 123051574.
2-Methylbut-2-enoyl-CoA => (2S,3S)-3-Hydroxy-2-methylbutanoyl-CoA. (2S,3S)-3-Hydroxy-2-methylbutanoyl-CoA <=> 2-Methylbut-2-enoyl-CoA + H2O (R04204, EC 4.2.1.17). Catalysed by enoyl-CoA hydratase: 123097662, 123085682, 123092350.
2-Methylacetoacetyl-CoA => Propanoyl-CoA + Acetyl-CoA. Propanoyl-CoA + Acetyl-CoA <=> CoA + 2-Methylacetoacetyl-CoA (R00927, EC 2.3.1.16). Catalysed by acetyl-CoA acyltransferase 1: 123044742, 123128998, 100682405, 123119649, 123180962, 123139876.
Acetyl-CoA <=> Acetoacetyl-CoA. 2 Acetyl-CoA <=> CoA + Acetoacetyl-CoA (R00238, EC 2.3.1.16, 2.3.1.9). Catalysed by acetyl-CoA C-acetyltransferase: 123076730, 123187055, 123059755, 123114758, 123101313, 123051108, 123068180, 123120873, 123142559, 123043238; acetyl-CoA acyltransferase 1: 123044742, 123128998, 100682405, 123119649, 123180962, 123139876.
Acetyl-CoA + Acetoacetyl-CoA => (S)-3-Hydroxy-3-methylglutaryl-CoA. (S)-3-Hydroxy-3-methylglutaryl-CoA + CoA <=> Acetyl-CoA + H2O + Acetoacetyl-CoA (R01978, EC 2.3.3.10). Catalysed by hydroxymethylglutaryl-CoA synthase: 123093812, 123165539, 123099042, 123152308, 123156162, 123105990.
[Dihydrolipoyllysine-residue (2-methylpropanoyl)transferase] S-(2-methylpropanoyl)dihydrolipoyllysine => 2-Methylpropanoyl-CoA + Enzyme N6-(dihydrolipoyl)lysine. 2-Methylpropanoyl-CoA + Enzyme N6-(dihydrolipoyl)lysine <=> CoA + [Dihydrolipoyllysine-residue (2-methylpropanoyl)transferase] S-(2-methylpropanoyl)dihydrolipoyllysine (R02662, EC 2.3.1.168). Catalysed by 2-oxoisovalerate dehydrogenase E2 component (dihydrolipoyl transacylase): 123187273, 123051321.
2-Methylpropanoyl-CoA => 2-Methylprop-2-enoyl-CoA. 2-Methylpropanoyl-CoA + Acceptor <=> 2-Methylprop-2-enoyl-CoA + Reduced acceptor (R02661, EC 1.3.8.7). Catalysed by acyl-CoA dehydrogenase: 123043715, 123187505, 123051574.
2-Methylprop-2-enoyl-CoA => (S)-3-Hydroxyisobutyryl-CoA. 2-Methylprop-2-enoyl-CoA + H2O <=> (S)-3-Hydroxyisobutyryl-CoA (R04224, EC 4.2.1.17). Catalysed by enoyl-CoA hydratase: 123097662, 123085682, 123092350.
(S)-3-Hydroxyisobutyryl-CoA => (S)-3-Hydroxyisobutyrate. (S)-3-Hydroxyisobutyryl-CoA + H2O <=> CoA + (S)-3-Hydroxyisobutyrate (R05064, EC 3.1.2.4). Catalysed by 3-hydroxyisobutyryl-CoA hydrolase: 123148114, 123079184, 123167514, 123062071, 123049974, 123156133, 123051740, 123181443, 123181610, 123070795, 123125516, 123127713.
(S)-3-Hydroxyisobutyrate <=> (S)-Methylmalonate semialdehyde. (S)-3-Hydroxyisobutyrate + NAD+ <=> (S)-Methylmalonate semialdehyde + NADH + H+ (R05066, EC 1.1.1.31). Catalysed by 3-hydroxyisobutyrate dehydrogenase: 123146185, 123079063, 123061954, 123048448, 123068482, 123070649, 123183134, 123184478; 3-hydroxyisobutyrate/3-hydroxypropionate dehydrogenase: 123167292, 123154424, 123159992.
(S)-Methylmalonate semialdehyde => Methylmalonate. (S)-Methylmalonate semialdehyde + NAD+ + H2O <=> Methylmalonate + NADH + H+ (R03869, EC 1.2.1.3). Catalysed by aldehyde dehydrogenase (NAD+): 123111064, 123128273, 123145386, 123046171, 123096283, 123150072, 123189943, 123169885, 123120057, 123155636, 123086691, 123102835, 123137778, 123137781, 123054052, 123090531, 123090535, 123091307, 123127862, 123144959, 123144961; aldehyde dehydrogenase family 7 member A1: 123111970, 123121538, 100682438.
Methylmalonate => (R)-Methylmalonyl-CoA. Methylmalonate + CoA + ATP <=> (R)-Methylmalonyl-CoA + AMP + Diphosphate (R03383, EC 6.2.1.-). Catalysed by malonyl-CoA/methylmalonyl-CoA synthetase: 123079242, 123062128, 123070852.
3-Methylcrotonyl-CoA <=> 3-Hydroxyisovaleryl-CoA. 3-Hydroxyisovaleryl-CoA <=> 3-Methylcrotonyl-CoA + H2O (R04137, EC 4.2.1.17). Catalysed by enoyl-CoA hydratase: 123097662, 123085682, 123092350.
L-Valine <=> 3-Methyl-2-oxobutanoic acid. L-Valine + 2-Oxoglutarate <=> 3-Methyl-2-oxobutanoic acid + L-Glutamate (R01214, EC 2.6.1.42). Catalysed by branched-chain amino acid aminotransferase: 123093865, 123046344, 123190088, 123098169, 123099089, 123085100, 123051635, 123181598, 123054197, 123106048, 123092890, 123127641.
(R)-3-Amino-2-methylpropanoate <=> 2-Methyl-3-oxopropanoate. (R)-3-Amino-2-methylpropanoate + Pyruvate <=> 2-Methyl-3-oxopropanoate + L-Alanine (R02050, EC 2.6.1.40). Catalysed by alanine-glyoxylate transaminase / (R)-3-amino-2-methylpropionate-pyruvate transaminase: 100682403, 542824, 123094831, 123081930, 123098594, 123084763, 123099923, 123136936, 123182362.
2-Methyl-3-oxopropanoate => Propanoyl-CoA. 2-Methyl-3-oxopropanoate + CoA + NAD+ <=> Propanoyl-CoA + CO2 + NADH + H+ (R00922, EC 1.2.1.27). Catalysed by malonate-semialdehyde dehydrogenase (acetylating) / methylmalonate-semialdehyde dehydrogenase: 543101, 123190536, 123054685.
L-Isoleucine <=> (S)-3-Methyl-2-oxopentanoic acid. L-Isoleucine + 2-Oxoglutarate <=> (S)-3-Methyl-2-oxopentanoic acid + L-Glutamate (R02199, EC 2.6.1.42). Catalysed by branched-chain amino acid aminotransferase: 123093865, 123046344, 123190088, 123098169, 123099089, 123085100, 123051635, 123181598, 123054197, 123106048, 123092890, 123127641.

Name of this pathway: Valine, leucine and isoleucine degradation - Triticum aestivum (bread wheat)
KEGG pathway taes00280
Class: Metabolism > Amino acid metabolism

## Modules complete in this genome
Leucine degradation, leucine => acetoacetate + acetyl-CoA (M00036)
